Malonyl-CoA biosynthesis in Paenibacillus pinisoli

Class: Lipid metabolism. Proteins placed by automatic annotation (unreviewed entries).

Sub-pathway: malonyl-CoA from acetyl-CoA
Step 1 of 1: biotin carboxylase (EC 6.3.4.14). Genes: accC (D3P09_20015, A0A3A6PB04)
  N(6)-biotinyl-L-lysyl-[protein] + hydrogencarbonate + ATP = N(6)-carboxybiotinyl-L-lysyl-[protein] + ADP + phosphate + H(+) [RHEA:13501]
Step 1 of 1: acetyl-CoA carboxytransferase (EC 2.1.3.15). Genes: accD (D3P09_05835, A0A3A6PHZ0), accA (D3P09_05830, A0A3A6PXC0)
  N(6)-carboxybiotinyl-L-lysyl-[protein] + acetyl-CoA = N(6)-biotinyl-L-lysyl-[protein] + malonyl-CoA [RHEA:54728]
